Organism: Arachis duranensis. Proteins placed by automatic annotation (unreviewed entries).

Sub-pathway: D-ribose 5-phosphate from D-ribulose 5-phosphate (non-oxidative stage)
Step 1 of 1: ribose-5-phosphate isomerase (EC 5.3.1.6). Genes: LOC107467547 (A0A6P4C7G6), LOC107483295 (A0A6P4CYL2), LOC107487616 (A0A6P4D7Z2), LOC107492053 (A0A6P4DN52)
  aldehydo-D-ribose 5-phosphate = D-ribulose 5-phosphate [RHEA:14657]

Sub-pathway: D-glyceraldehyde 3-phosphate and beta-D-fructose 6-phosphate from D-ribose 5-phosphate and D-xylulose 5-phosphate (non-oxidative stage)
Step 2 of 3: transaldolase (EC 2.2.1.2). Genes: LOC107486867 (A0A6P4D880), LOC107489812 (A0A6P5NRU2)
  D-sedoheptulose 7-phosphate + D-glyceraldehyde 3-phosphate = D-erythrose 4-phosphate + beta-D-fructose 6-phosphate [RHEA:17053]

Sub-pathway: D-ribulose 5-phosphate from D-glucose 6-phosphate (oxidative stage)
Step 1 of 3: glucose-6-phosphate dehydrogenase (NADP(+)) (EC 1.1.1.49); glucose-6-phosphate dehydrogenase [NAD(P)(+)] (EC 1.1.1.363). Genes: LOC107464027 (A0A6P4BIS3), LOC107471568 (A0A6P4BV63), LOC107476308 (A0A6P4CIN6), LOC107486424 (A0A6P4D785), LOC107492221 (A0A6P4DI68)
  D-glucose 6-phosphate + NADP(+) = 6-phospho-D-glucono-1,5-lactone + NADPH + H(+) [RHEA:15841]
Step 2 of 3: 6-phosphogluconolactonase (EC 3.1.1.31). Genes: LOC107460408 (A0A6P4B0R0), LOC107460407 (A0A6P4BRP7), LOC107466709 (A0A6P4C6J7), LOC107485932 (A0A6P4DAR8), LOC107489563 (A0A6P4DEQ3)
  6-phospho-D-glucono-1,5-lactone + H2O = 6-phospho-D-gluconate + H(+) [RHEA:12556]
Step 3 of 3: phosphogluconate dehydrogenase (NADP(+)-dependent, decarboxylating) (EC 1.1.1.44). Genes: LOC107471491 (A0A6P4CA59), LOC107483686 (A0A6P4CZF6)
  6-phospho-D-gluconate + NADP(+) = D-ribulose 5-phosphate + CO2 + NADPH [RHEA:10116]

Pathway: pentose phosphate pathway (carbohydrate degradation) in Arachis duranensis.
